# Virion - Ebolavirus, Lyssavirus and Morbillivirus - Danio rerio (zebrafish)
KEGG pathway dre03265
Organism: Danio rerio (zebrafish) (Eukaryotes > Animals > Fishes > Cypriniformes)
Genes are placed on KEGG's reference pathway by orthology. The organism may not use every step.
Class: Genetic Information Processing > Information processing in viruses

Genes
ngfra (100535003): tumor necrosis factor receptor superfamily member 16 [K02583]
ncam2b (114441): neural cell adhesion molecule [K06491]
ncam1b (114442): neural cell adhesion molecule [K06491]
ncam1a (30447): neural cell adhesion molecule [K06491]
chrna1 (30725): nicotinic acetylcholine receptor alpha-1 [K04803]
npc1 (553330): NPC intracellular cholesterol transporter 1 precursor [K12385]
nectin4a (560512): poliovirus receptor-related 4 [K06593]
ngfrb (564338): nerve growth factor receptor b precursor [K02583]
nradd (572204): tumor necrosis factor receptor superfamily member 16 [K02583]
ncam2a (767777): neural cell adhesion molecule [K06491]
nectin4b (794920): poliovirus receptor-related 4 [K06593]
